L-tryptophan degradation via kynurenine pathway in Fodinibius halophilus

Class: Amino-acid degradation. Proteins placed by automatic annotation (unreviewed entries).

Sub-pathway: L-kynurenine from L-tryptophan
Step 1 of 2: tryptophan 2,3-dioxygenase (EC 1.13.11.11). Genes: kynA (G3569_13175, A0A6M1T7F5)
  L-tryptophan + O2 = N-formyl-L-kynurenine [RHEA:24536]
